MapMan bin: RNA biosynthesis > transcriptional regulation > NF-Y transcription factor complex > component NF-YC
Species: Dioscorea dumetorum
Database: MapMan bin assignment (PLAZA 5.0)
Identifier: 15.5.49.3
Parent bin: RNA biosynthesis > transcriptional regulation > NF-Y transcription factor complex

Genes assigned to this bin (11):
- DDU235G0007
- DDU272G0565
- DDU281G0010
- DDU407G0180
- DDU487G0011
- DDU501G0041
- DDU503G0006
- DDU576G0009
- DDU653G0022
- DDU693G0292
- DDU738G0071
